Amino acids and related molecules in Mycobacterium aromaticivorans JS19b1 JCM 16368
Subsystem of EMBL GEMs Mycobacterium aromaticivorans JS19b1 JCM 16368, a genome-scale metabolic model of Mycobacterium aromaticivorans JS19b1 JCM 16368. It holds 5 reactions and 3 genes.
The model file names no subsystems; reactions are grouped by the subsystem or pathway that their identifiers have in BiGG, VMH, KEGG or MetaCyc, so a group may be only a fragment of its pathway.

1. Ornithine carbamoyltransferase, EC 2.1.3.3
   Carbamoyl phosphate + L Ornithine <-> L-Citrulline + H+ + Phosphate  (cytosol)

2. Ornithine transaminase, EC 2.6.1.13
   2-Oxoglutarate + L Ornithine -> L-Glutamate + L-Glutamate 5-semialdehyde  (cytosol)
   Genes: WP_036343477.1

3. Tryptophanase  L cysteine, EC 4.4.1.1, 4.4.1.28, 4.4.1.8
   L-Cysteine + H2O -> H+ + Hydrogen sulfide + Ammonium + Pyruvate  (cytosol)
   Genes: WP_036339138.1

4. L methionine R oxide reductase  trdrd
   Reduced thioredoxin + L methionine R oxide -> H2O + L-Methionine + Oxidized thioredoxin  (cytosol)
   Genes: WP_036342512.1

5. L methionine R oxide  H2O2
   Hydrogen peroxide + L-Methionine -> H2O + L methionine R oxide  (cytosol)
   Genes: WP_036342512.1